Organism: Chlorella sorokiniana. Proteins placed by automatic annotation (unreviewed entries).

Sub-pathway: sulfite from sulfate
Step 2 of 3: adenylyl-sulfate kinase (EC 2.7.1.25). Genes: C2E21_0412 (A0A2P6U511)
  adenosine 5'-phosphosulfate + ATP = 3'-phosphoadenylyl sulfate + ADP + H(+) [RHEA:24152]

Pathway: hydrogen sulfide biosynthesis (sulfur metabolism) in Chlorella sorokiniana.
